Organism: Pseudodesulfovibrio aespoeensis Aspo-2, genome GCF_000176915.2 (Thermodesulfobacteriota); 11 of 16 orthologous groups of one pathway present.

- RsmA, 16S rRNA A1518 and A1519 N6-dimethyltransferase RsmA/KsgA/DIM1 (COG0030; EC 2.1.1.182): DAES_RS07535 (WP_013514438.1, 261 aa)
- RsmB, 16S rRNA C967 or C1407 C5-methylase, RsmB/RsmF family (COG0144; EC 2.1.1.176): DAES_RS14735 (WP_013515831.1, 427 aa), DAES_RS15765 (WP_013516038.1, 425 aa)
- RsmD, 16S rRNA G966 N2-methylase RsmD (COG0742; EC 2.1.1.171): DAES_RS08975 (WP_013514717.1, 186 aa)
- RsmE, 16S rRNA U1498 N3-methylase RsmE (COG1385; EC 2.1.1.193): DAES_RS07740 (WP_013514482.1, 246 aa)
- RsmG, 16S rRNA G527 N7-methylase RsmG (COG0357; EC 2.1.1.170): DAES_RS01320 (WP_236608442.1, 214 aa)
- RmsH, 16S rRNA C1402 N4-methylase RsmH (COG0275; EC 2.1.1.199): DAES_RS13910 (WP_013515674.1, 325 aa)
- RsmI, 16S rRNA C1402 (ribose-2'-O) methylase RsmI (COG0313; EC 2.1.1.198): DAES_RS03820 (WP_013513717.1, 276 aa)
- RimM, 16S rRNA maturation factor RimM (COG0806): DAES_RS03795 (WP_013513712.1, 199 aa)
- RsuA, 16S rRNA U516 or 23S rRNA U2605 pseudouridylate synthase RsuA (COG1187; EC 5.4.99.19): DAES_RS07875 (WP_013514507.1, 251 aa)
- YbeY, 16S rRNA maturation RNase YbeY (COG0319): DAES_RS06280 (WP_013514195.1, 162 aa)
- RlmE, 16S rRNA U1369 methylase RlmE/FtsJ (COG0293): DAES_RS13120 (WP_013515516.1, 199 aa)
Not found in this genome: RsmC (COG2813), IMP4 (COG2136), Nop10 (COG2260), Tsr3 (COG2042), GAR1 (COG3277)

Pathway or system: 16S rRNA modification.
